Acetyl-CoA biosynthesis in Sphaerotilus montanus

Class: Metabolic intermediate biosynthesis. Proteins placed by automatic annotation (unreviewed entries).

Sub-pathway: acetyl-CoA from acetate
Step 1 of 2: acetate kinase (EC 2.7.2.1). Genes: ackA (BDD16_000798, A0A7Y9U5P7)
  acetate + ATP = acetyl phosphate + ADP [RHEA:11352]
